Valine Biosynthesis (SMP0394449, PW404632)

Organism: Fusobacterium gonidiaformans 3-1-5R
Category: Metabolite Pathway / Metabolic
Propagated by homology from SMP0000832

Description:
The pathway of valine biosynthesis starts with pyruvic acid interacting with a hydrogen ion through a acetolactate synthase / acetohydroxybutanoate synthase or a acetohydroxybutanoate synthase / acetolactate synthase resulting in the release of carbon dioxide and (S)-2-acetolactate. The latter compound then interacts with a hydrogen ion through an NADPH driven acetohydroxy acid isomeroreductase resulting in the release of a NADP and an (R) 2,3-dihydroxy-3-methylvalerate. The latter compound is then dehydrated by a dihydroxy acid dehydratase resulting in the release of water and isovaleric acid. Isovaleric acid interacts with an L-glutamic acid through a Valine Transaminase resulting in a oxoglutaric acid and an L-valine. L-valine is then transported into the periplasmic space through a L-valine efflux transporter.

Compounds and other labels in the diagram:
(R)-2,3-Dihydroxy-isovalerate; (S)-2-Acetolactate; Amino acid; Carbon dioxide; FAD; Hydrogen Ion; Isovaleric acid; L-Glutamic acid; L-Valine; NADP; NADPH; Oxoglutaric acid; Protein; Pyruvic acid; Water